# Phenylalanine, tyrosine and tryptophan biosynthesis - Aureococcus anophagefferens
KEGG pathway aaf00400
Organism: Aureococcus anophagefferens (Eukaryotes > Protists > Stramenopiles > Pelagophytes)
Genes are placed on KEGG's reference pathway by orthology. The organism may not use every step.
Class: Metabolism > Amino acid metabolism

## Tyrosine biosynthesis, chorismate => arogenate => tyrosine (module M00040, complete in this genome)
Step 1: Chorismate <=> Prephenate (R01715, EC 5.4.99.5). Catalysed by chorismate mutase: AURANDRAFT_4373.
Step 2: Prephenate => L-Arogenate. Oxaloacetate + L-Arogenate <=> L-Aspartate + Prephenate (R01731, EC 2.6.1.78). Catalysed by bifunctional aspartate aminotransferase and glutamate/aspartate-prephenate aminotransferase: AURANDRAFT_21970.
Step 3: L-Arogenate => L-Tyrosine. L-Arogenate + NADP+ <=> L-Tyrosine + CO2 + NADPH + H+ (R00733, EC 1.3.1.78). Catalysed by arogenate dehydrogenase (NADP+), plant: AURANDRAFT_3833.

## Shikimate pathway, phosphoenolpyruvate + erythrose-4P => chorismate (module M00022, partly present)
Step 1: Phosphoenolpyruvate + D-Erythrose 4-phosphate => 2-Dehydro-3-deoxy-D-arabino-heptonate 7-phosphate. Phosphoenolpyruvate + D-Erythrose 4-phosphate + H2O <=> 2-Dehydro-3-deoxy-D-arabino-heptonate 7-phosphate + Orthophosphate (R01826, EC 2.5.1.54). Catalysed by 3-deoxy-7-phosphoheptulonate synthase: AURANDRAFT_36370.
Step 2: 2-Dehydro-3-deoxy-D-arabino-heptonate 7-phosphate => 3-Dehydroquinate. 2-Dehydro-3-deoxy-D-arabino-heptonate 7-phosphate <=> 3-Dehydroquinate + Orthophosphate (R03083, EC 4.2.3.4). Catalysed by 3-dehydroquinate synthase: AURANDRAFT_36348, AURANDRAFT_70436.
Step 3: 3-Dehydroquinate <=> 3-Dehydroshikimate. Reaction R03084. No gene is listed for this step.
Step 4: 3-Dehydroshikimate <=> Shikimate. Reaction R02413. No gene is listed for this step.
Step 5: Shikimate => Shikimate 3-phosphate. ATP + Shikimate <=> ADP + Shikimate 3-phosphate (R02412, EC 2.7.1.71). Catalysed by shikimate kinase: AURANDRAFT_6341.
Step 6: Shikimate 3-phosphate <=> 5-O-(1-Carboxyvinyl)-3-phosphoshikimate. Phosphoenolpyruvate + Shikimate 3-phosphate <=> Orthophosphate + 5-O-(1-Carboxyvinyl)-3-phosphoshikimate (R03460, EC 2.5.1.19). Catalysed by 3-phosphoshikimate 1-carboxyvinyltransferase: AURANDRAFT_19755.
Step 7: 5-O-(1-Carboxyvinyl)-3-phosphoshikimate => Chorismate. 5-O-(1-Carboxyvinyl)-3-phosphoshikimate <=> Chorismate + Orthophosphate (R01714, EC 4.2.3.5). Catalysed by chorismate synthase: AURANDRAFT_28035.

## Further reactions
* Anthranilate <=> N-(5-Phospho-D-ribosyl)anthranilate. N-(5-Phospho-D-ribosyl)anthranilate + Diphosphate <=> Anthranilate + 5-Phospho-alpha-D-ribose 1-diphosphate (R01073, EC 2.4.2.18). Catalysed by anthranilate phosphoribosyltransferase: AURANDRAFT_31792.
* 1-(2-Carboxyphenylamino)-1-deoxy-D-ribulose 5-phosphate <=> Indoleglycerol phosphate. 1-(2-Carboxyphenylamino)-1-deoxy-D-ribulose 5-phosphate <=> Indoleglycerol phosphate + CO2 + H2O (R03508, EC 4.1.1.48). Catalysed by indole-3-glycerol phosphate synthase: AURANDRAFT_5512.
* Indoleglycerol phosphate <=> L-Tryptophan. L-Serine + Indoleglycerol phosphate <=> L-Tryptophan + D-Glyceraldehyde 3-phosphate + H2O (R02722, EC 4.2.1.20). Catalysed by tryptophan synthase: AURANDRAFT_25486.
* Phenylpyruvate <=> L-Phenylalanine. L-Phenylalanine + 2-Oxoglutarate <=> Phenylpyruvate + L-Glutamate (R00694, EC 2.6.1.1). Catalysed by aspartate aminotransferase, cytoplasmic: AURANDRAFT_27031; aspartate aminotransferase, mitochondrial: AURANDRAFT_21841, AURANDRAFT_27395, AURANDRAFT_58638; bifunctional aspartate aminotransferase and glutamate/aspartate-prephenate aminotransferase: AURANDRAFT_21970.
* 3-(4-Hydroxyphenyl)pyruvate <=> L-Tyrosine. L-Tyrosine + 2-Oxoglutarate <=> 3-(4-Hydroxyphenyl)pyruvate + L-Glutamate (R00734, EC 2.6.1.1). Catalysed by aspartate aminotransferase, cytoplasmic: AURANDRAFT_27031; aspartate aminotransferase, mitochondrial: AURANDRAFT_21841, AURANDRAFT_27395, AURANDRAFT_58638; bifunctional aspartate aminotransferase and glutamate/aspartate-prephenate aminotransferase: AURANDRAFT_21970.
* Prephenate => L-Arogenate. L-Arogenate + 2-Oxoglutarate <=> Prephenate + L-Glutamate (R07276, EC 2.6.1.79). Catalysed by bifunctional aspartate aminotransferase and glutamate/aspartate-prephenate aminotransferase: AURANDRAFT_21970.

## Modules complete in this genome
* Tyrosine biosynthesis, chorismate => arogenate => tyrosine (M00040)
